Organism: Erigeron canadensis
Source: MapMan bin assignment (PLAZA 5.0)

Protein (14):
ECA232G3177, ECA232G3611, ECA233G0327, ECA233G2852, ECA234G1425, ECA234G4318, ECA236G2422, ECA236G3122, ECA236G4960, ECA238G4803, ECA240G3369, ECA246G3090, ECA246G3534, ECA248G0246

Tubulae formation factor (7):
ECA232G3404, ECA236G4546, ECA238G1363, ECA238G1854, ECA247G0469, ECA247G3508, ECA247G3617

Regulatory E3 ubiquitin protein ligase (3):
ECA234G4150 ECA236G1370 ECA240G4580

Body formation factor (3):
ECA233G3284, ECA236G3752, ECA240G1991

MapMan bin: Cell cycle organisation > cytokinesis > endoplasmic reticulum (ER) reorganisation
Identifier: 13.4.5
Parent bin: Cell cycle organisation > cytokinesis
Child terms with annotated genes: Cell cycle organisation > cytokinesis > endoplasmic reticulum (ER) reorganisation > ER-associated protein (Reticulon) (14); Cell cycle organisation > cytokinesis > endoplasmic reticulum (ER) reorganisation > ER tubulae formation factor (RHD3/RL) (7); Cell cycle organisation > cytokinesis > endoplasmic reticulum (ER) reorganisation > regulatory E3 ubiquitin protein ligase (LUNAPARK) (3); Cell cycle organisation > cytokinesis > endoplasmic reticulum (ER) reorganisation > ER body formation factor (NAIP) (3)
